Sulfolobus acidocaldarius DSM 639

Carbohydrate-active enzymes of this genome, by CAZy family (locus or protein name [GenBank protein]).
Taxonomy ID: 330779
Lineage: cellular organisms; Archaea; Thermoproteati; Thermoproteota; Thermoprotei; Sulfolobales; Sulfolobaceae; Sulfolobus; Sulfolobus acidocaldarius
Glycoside Hydrolases (GH) in 11 proteins; GlycosylTransferases (GT) in 29 proteins; Carbohydrate-Binding Modules (CBM) in 2 proteins

GH1 (1): GO597_10080 [WCM35653.1]
GH12 (1): GO597_10100 [WCM36069.1]
GH13 (1): GO597_08030 (TreY) [WCM35273.1]
GH15 (3): GO597_09915 [WCM35624.1]; GO597_06860 [WCM35068.1]; GO597_07115 [WCM35118.1]
GH57 (2): GO597_06685 [WCM35035.1]; GO597_06870 [WCM35070.1]
GH133 (1): GO597_06855 [WCM36030.1]
GT2 (11): GO597_02365 [WCM34264.1]; GO597_06155 [WCM34947.1]; GO597_10170 [WCM35670.1]; GO597_10425 [WCM35715.1]; GO597_10405 [WCM35712.1]; GO597_01620 [WCM34126.1]; GO597_10395 [WCM35711.1]; GO597_10500 (fragment) [WCM35727.1]; GO597_05700 [WCM34861.1]; GO597_05960 (fragment) [WCM36014.1]; GO597_08340 [WCM35330.1]
GT4 (11): GO597_10385 [WCM35709.1]; GO597_10420 [WCM35714.1]; GO597_10370 [WCM35707.1]; GO597_10430 [WCM35716.1]; GO597_07110 [WCM35117.1]; GO597_10460 [WCM35720.1]; GO597_09970 [WCM35635.1]; GO597_05275 [WCM36009.1]; GO597_10455 [WCM35719.1]; GO597_04960 [WCM34726.1]; GO597_10465 [WCM35721.1]
GT5 (1): GO597_06875 [WCM35071.1]
GT21 (1): GO597_01995 [WCM34194.1]
GT35 (1): GO597_02460 [WCM34282.1]
GT66 (1): GO597_07240 [WCM35136.1]
GT115 (1): GO597_07180 [WCM35130.1]
GTnc (2): GO597_03080 [WCM34399.1]; GO597_11045 [WCM35826.1]
CBM48+GH13 (2): GO597_08040 (TreZ) [WCM35275.1]; GO597_08035 (GlgX) [WCM35274.1]